Mannose type O-glycan biosynthesis - Mycolicibacterium farcinogenes
KEGG pathway mfg00515
Organism: Mycolicibacterium farcinogenes (Prokaryotes > Bacteria > Actinomycetota > Mycolicibacterium)
Projected from a reference pathway through KEGG orthologs, so not all of it need apply to this organism.
Class: Metabolism > Glycan biosynthesis and metabolism

Reactions:
* Dolichyl phosphate D-mannose + [Protein]-L-serine => (Man)1 (Ser/Thr)1. Dolichyl phosphate D-mannose + [Protein]-L-serine <=> Dolichyl phosphate + G13027 (R07620, EC 2.4.1.109). Catalysed by dolichyl-phosphate-mannose-protein mannosyltransferase: K6L26_08060.
